Asparagine biosynthesis in Cuniculiplasma divulgatum PM4 JCM 30641

Genome GCF_900090055.1 (Thermoplasmatota); 1 of 2 orthologous groups present.

- AsnB, Asparagine synthetase B (glutamine-hydrolyzing) (COG0367; EC 6.3.5.4): CPM_RS06720 (WP_077076480.1, 242 aa)
  L-aspartate + L-glutamine + ATP + H2O = L-asparagine + L-glutamate + AMP + diphosphate + H(+)
Not found in this genome: AsnA (COG2502)
